Tetrahydrofolate interconversion in Thalassotalea algicola

Class: One-carbon metabolism. Proteins placed by automatic annotation (unreviewed entries).

Member: glycine hydroxymethyltransferase (EC 2.1.2.1). Genes: glyA (HII17_04865, A0A7Y0Q609)
  (6R)-5,10-methylene-5,6,7,8-tetrahydrofolate + glycine + H2O = (6S)-5,6,7,8-tetrahydrofolate + L-serine [RHEA:15481]
Member: methylenetetrahydrofolate reductase (NADH) (EC 1.5.1.54); methylenetetrahydrofolate reductase [NAD(P)H] (EC 1.5.1.20). Genes: metF (HII17_02855, A0A7Y0LAF7)
  (6S)-5-methyl-5,6,7,8-tetrahydrofolate + NAD(+) = (6R)-5,10-methylene-5,6,7,8-tetrahydrofolate + NADH + H(+) [RHEA:19821]
Member: methenyltetrahydrofolate cyclohydrolase (EC 3.5.4.9); methylenetetrahydrofolate dehydrogenase (NADP(+)) (EC 1.5.1.5). Genes: folD (HII17_16665, A0A7Y0LFB9)
  (6R)-5,10-methenyltetrahydrofolate + H2O = (6R)-10-formyltetrahydrofolate + H(+) [RHEA:23700]
  (6R)-5,10-methylene-5,6,7,8-tetrahydrofolate + NADP(+) = (6R)-5,10-methenyltetrahydrofolate + NADPH [RHEA:22812]
